TRNA-queuosine biosynthesis in Vibrio inusitatus NBRC 102082

Class: tRNA modification. Proteins placed by automatic annotation (unreviewed entries).

Member: preQ1 synthase (EC 1.7.1.13). Genes: queF (VIN01S_01380, A0A4Y3HSN2)
  7-aminomethyl-7-carbaguanine + 2 NADP(+) = 7-cyano-7-carbaguanine + 2 NADPH + 3 H(+) [RHEA:13409]
Member: tRNA-guanosine(34) preQ1 transglycosylase (EC 2.4.2.29). Genes: tgt (VIN01S_14350, A0A4Y3HUI0)
  7-aminomethyl-7-carbaguanine + guanosine(34) in tRNA = 7-aminomethyl-7-carbaguanosine(34) in tRNA + guanine [RHEA:24104]
Member: S-adenosylmethionine:tRNA ribosyltransferase-isomerase (EC 2.4.99.17). Genes: queA (VIN01S_14340, A0A4Y3HV51)
  7-aminomethyl-7-carbaguanosine(34) in tRNA + S-adenosyl-L-methionine = epoxyqueuosine(34) in tRNA + adenine + L-methionine + 2 H(+) [RHEA:32155]
Member: epoxyqueuosine reductase (EC 1.17.99.6). Genes: queG (VIN01S_36530, A0A4Y3I083)
  epoxyqueuosine(34) in tRNA + AH2 = queuosine(34) in tRNA + A + H2O [RHEA:32159]
